indole-3-acetate biosynthesis I

Organism: Brassica oleracea var. capitata
Source: Boleracea_capitataCyc enzyme list, placed on PMN pathways by enzyme name (computationally predicted pathway/genome database)

Steps:
1. L-tryptophan + pyruvate <=> L-alanine + (indol-3-yl)pyruvate (EC 2.6.1.99; RXN-10139)
   no enzyme is linked to this step in the database
2. (indol-3-yl)pyruvate + NADPH + dioxygen + H+ => (indol-3-yl)acetate + CO2 + NADP+ + H2O (EC 1.14.13.168; RXNDQC-2)
   enzyme: indole-3-pyruvate monooxygenase, encoded by Bol018341, Bol018359, Bol021123, Bol013530, Bol017489, Bol036156, Bol043584, Bol009652, Bol040909, Bol040871, Bol024177, Bol024705, Bol016389, Bol024178, Bol022334, Bol016740, Bol016735, Bol019639, Bol017898

Genes (19): Bol018341, Bol018359, Bol021123, Bol013530, Bol017489, Bol036156, Bol043584, Bol009652, Bol040909, Bol040871, Bol024177, Bol024705, Bol016389, Bol024178, Bol022334, Bol016740, Bol016735, Bol019639, Bol017898

Identifier: PWYDQC-4
Synonyms: auxin biosynthesis; IPA auxin biosynthesis; IAA biosynthesis I; indole-3-acetic acid biosynthesis I
Pathway class: Auxin Biosynthesis
Evidence in the reference record: computational

Summary (from the reference record of this pathway):
The phytohormone family of auxins regulates many plant biological processes including cell division, elongation, differentiation, root initiation, tropic responses, flowering, fruit ripening, and senescence [PMID 15749753]. Indole-3-acetic acid (IAA) is the most abundant natural plant auxin. This is the main tryptophan-dependent pathway for auxin biosynthesis in Arabidopsis thaliana and most likely other plants as well [PMID 22025724, 22155950]. Prior to the work of [PMID 22025724], each of the 2 reactions in this pathway were believed to participate in separate tryptophan-dependent pathways for auxin synthesis, one involving indole-3-pyruvate (IPA) and one involving a tryptamine intermediate (see indole-3-acetate biosynthesis II for a diagram that integrates the various pathway that have been suggested for IAA biosynthesis). However, it has now been shown that both enzymes participate in a simple pathway that generates indole-3-acetate from L-tryptophan in two steps [PMID 22025724]. Studies of Arabidopsis mutants indicate that indole acetaldehyde, previously considered an intermediate in the conversion of IPA to IAA, is not formed [PMID 22025724]. The pathway has been confirmed in several ways, including expression of the Arabidopsis YUC2 protein in E coli [PMID 22025724]. Mutations in the orthologous maize genes spi1 and vt2 greatly reduce auxin levels and have severe phenotypes, indicating that this pathway is important in maize as well [PMID 18799737, 21335375]. Double spi1/vt2 mutants have the same reduction in auxin levels as the vt2 single mutant, supporting the conclusion that these genes function in the same pathway [PMID 21335375].
